A KEGG organism pathway
Organism: Cannabis sativa (hemp) (Eukaryotes > Plants > Eudicots > Hemp family)
The steps and any description are KEGG's general ones. This genome's genes are matched to them by orthology.

Interactions and regulation (reference wiring, genes placed by orthology):
115705589 [DRS2]/115705590 [DRS2]/115714800 [DRS2] binds 115697966 [TMEM30]/115705213 [TMEM30].
115705589 [DRS2]/115705590 [DRS2]/115714800 [DRS2] changes state to Phosphatidylserine.
115704245 [MAP2K1] phosphorylates 115719249 [ERK].
115719249 [ERK] indirectly induces expression of 115725115 [ATP2A].
115697776 [RAB5A] group (115697776 [RAB5A], 115703584 [RAB5A], 115705959 [RAB5A], 115722342 [RAB5A]) binds 115709917 [VPS3] group (115709917 [VPS3], 115703640 [VPS8], 115698832 [VPS11], 115699497 [VPS16], 115699099 [VPS18], 115705939 [VPS33A]).
S-Adenosyl-L-methionine activates 115720751 [DNMT3].
115720751 [DNMT3] indirectly inhibits 115699615 [DUSP2S].
115699615 [DUSP2S] inhibits 115719249 [ERK].
115714426 [PQLC2] changes state to L-Arginine.
115698832 [VPS11] group (115698832 [VPS11], 115699497 [VPS16], 115699099 [VPS18], 115705939 [VPS33A], 115714395 [VPS39], 115701227 [VPS41]) binds 115707849 [RAB7A] group (115707849 [RAB7A], 115707850 [RAB7A], 115712273 [RAB7A], 115712411 [RAB7A]).

Genes:
115706893: sphingosine kinase 1 isoform X1 [K04718; EC 2.7.1.91]
115719249: mitogen-activated protein kinase homolog NTF6 [K04371; EC 2.7.11.24]
115704245: mitogen-activated protein kinase kinase 6 [K04368; EC 2.7.12.2]
115720751: PWWP domain-containing protein 1 [K17398; EC 2.1.1.37]
115725115: calcium-transporting ATPase 3, endoplasmic reticulum-type [K05853; EC 7.2.2.10]
115699615: protein-tyrosine-phosphatase IBR5 [K04459; EC 3.1.3.16, 3.1.3.48]
115705589: phospholipid-transporting ATPase 1-like [K14802; EC 7.6.2.1]
115705590: phospholipid-transporting ATPase 1-like [K14802; EC 7.6.2.1]
115714800: phospholipid-transporting ATPase 3 isoform X1 [K14802; EC 7.6.2.1]
115697966: putative ALA-interacting subunit 2 isoform X2 [K26935]
115705213: ALA-interacting subunit 3 [K26935]
115696963: rac-like GTP-binding protein RAC13 [K04392]
115701346: rac-like GTP-binding protein RAC2 [K04392]
115702152: rac-like GTP-binding protein ARAC7 [K04392]
115702674: rac-like GTP-binding protein ARAC1 [K04392]
115704802: rac-like GTP-binding protein 5 [K04392]
115708795: rac-like GTP-binding protein ARAC8 isoform X2 [K04392]
115710531: rac-like GTP-binding protein 5 isoform X1 [K04392]
115723072: rac-like GTP-binding protein ARAC1 [K04392]
115725289: rac-like GTP-binding protein RHO1 [K04392]
115725417: rac-like GTP-binding protein RHO1 [K04392]
115725419: rac-like GTP-binding protein RHO1 [K04392]
133032489: rac-like GTP-binding protein 5 [K04392]
115718493: calreticulin [K08057]
115719091: calreticulin-3 isoform X2 [K08057]
115697776: ras-related protein RABF2a isoform X2 [K07887]
115703584: ras-related protein RHN1 [K07887]
115705959: ras-related protein RABF1 [K07887]
115722342: ras-related protein RHN1 isoform X1 [K07887]
115709917: vacuolar sorting protein 3 [K20177]
115703640: uncharacterized protein LOC115703640 [K20178]
115698832: vacuolar protein-sorting-associated protein 11 homolog [K20179]
115699497: protein VACUOLELESS1 [K20180]
115699099: vacuolar sorting protein 18 [K20181]
115705939: vacuolar protein-sorting-associated protein 33 homolog isoform X1 [K20182]
115714395: vacuolar sorting protein 39 isoform X1 [K20183]
115701227: vacuolar protein sorting-associated protein 41 homolog [K20184]
115707849: ras-related protein Rab7 [K07897; EC 3.6.5.2]
115707850: ras-related protein Rab7 [K07897; EC 3.6.5.2]
115712273: ras-related protein Rab7 [K07897; EC 3.6.5.2]
115712411: ras-related protein Rab7 [K07897; EC 3.6.5.2]
115714426: uncharacterized protein LOC115714426 [K23678]
115706405: arginase 1, mitochondrial [K01476; EC 3.5.3.1]
115714249: ornithine decarboxylase [K01581; EC 4.1.1.17]
133032495: ornithine decarboxylase-like [K01581; EC 4.1.1.17]
115716222: cytochrome b-c1 complex subunit Rieske-4, mitochondrial [K00411; EC 7.1.1.8]
115702984: triacylglycerol lipase 1 [K01052; EC 3.1.1.13]
115722866: triacylglycerol lipase 2 isoform X1 [K01052; EC 3.1.1.13]
115723680: triacylglycerol lipase 2-like [K01052; EC 3.1.1.13]
115723681: triacylglycerol lipase 2-like [K01052; EC 3.1.1.13]

Compounds on the reference map, across all species:
ATP; NAD+; S-Adenosyl-L-methionine; D-Glucose; L-Arginine; L-Methionine; UTP; L-Ornithine; Putrescine; Fatty acid; (S)-Lactate; Cholesterol; Prostaglandin E2; Cholesterol ester; Phosphatidylserine; 1-Acyl-sn-glycero-3-phosphocholine; Sphingosine 1-phosphate; Lipoxin A4; 25-Hydroxycholesterol; Cholest-5-ene-3beta,26-diol; Resolvin D1

Name of this pathway: Efferocytosis - Cannabis sativa (hemp)
KEGG pathway csav04148
Class: Cellular Processes > Transport and catabolism

Related pathways:
Glycolysis / Gluconeogenesis; Phagosome
